superpathway of polyamine biosynthesis

Organism: Musa acuminata
Source: BananaCyc enzyme list, placed on PMN pathways by enzyme name (computationally predicted pathway/genome database)

Steps:
1. H2O + agmatine => ammonium + N-carbamoylputrescine (EC 3.5.3.12; AGMATINE-DEIMINASE-RXN)
   enzyme: agmatine deaminase, encoded by MA09_G28760
2. 2 H+ + N-carbamoylputrescine + H2O => putrescine + CO2 + ammonium (EC 3.5.1.53; N-CARBAMOYLPUTRESCINE-AMIDASE-RXN)
   enzyme: N-carbamoylputrescine amidohydrolase, encoded by MA06_G20670
[spermidine biosynthesis I]
3. S-adenosyl-L-methionine + H+ => S-adenosyl 3-(methylsulfanyl)propylamine + CO2 (EC 4.1.1.50; SAMDECARB-RXN)
   enzyme: S-adenosylmethionine decarboxylase, encoded by MA05_G26570, MA06_G05530, MA11_G24410, MA03_G24060, MA07_G20920, MA03_G04640, MA09_G13000, MA09_G17830
4. putrescine + S-adenosyl 3-(methylsulfanyl)propylamine => H+ + spermidine + S-methyl-5'-thioadenosine (EC 2.5.1.16; SPERMIDINESYN-RXN)
   enzyme: spermidine synthase, encoded by MA01_G12300, MA02_G07320, MA04_G06200, MA04_G15720, MA08_G25800
[spermine biosynthesis]
5. spermidine + S-adenosyl 3-(methylsulfanyl)propylamine => H+ + spermine + S-methyl-5'-thioadenosine (EC 2.5.1.22; SPERMINE-SYNTHASE-RXN)
   enzyme: spermine synthase, encoded by MA04_G15720, MA08_G25800
   follows step 3

Genes (15): MA09_G28760, MA06_G20670, MA05_G26570, MA06_G05530, MA11_G24410, MA03_G24060, MA07_G20920, MA03_G04640, MA09_G13000, MA09_G17830, MA01_G12300, MA02_G07320, MA04_G06200, MA04_G15720, MA08_G25800

Identifier: PWYQT-94
Pathway class: Amide, Amidine, Amine, and Polyamine Biosynthesis
Sub-pathways: spermine biosynthesis; spermidine biosynthesis I
Linked pathways: L-arginine -> urea cycle -> L-arginine biosynthesis II (acetyl cycle)
Evidence in the reference record: computational

Summary (from the reference record of this pathway):
General Information: The polyamines (the most common of which are putrescine, spermidine and spermine) are a group of positively charged organic polycations that are involved in many biological processes, including binding to nucleic acids, stabilizing membranes, and stimulating several enzymes. In plants, polyamines have been involved in senescence and morphogenesis [PMID 11537482]. Their specific molecular functions in vivo are however not yet fully understood. putrescine and spermidine are found in all life forms, and spermine is found mostly in eukaryotes. putrescine is formed from L-arginine by arginine decarboxylase (ADC) (this pathway or, putatively, via putrescine biosynthesis I). [Note: putrescine can also be formed directly from L-ornithine by ornithine decarboxylase (ODC; EC 4.1.1.7). However, it has been shown in the literature that Arabidopsis thaliana most likely lacks enzymes catalyzing reaction EC 4.1.1.17 [PMID 11576438] (but is present in other plant species).] There are two flavors of the ADC pathway. In both cases L-arginine is first converted to agmatine by a biosynthetic arginine decarboxylase. However, in enterobacteria and mycobacteria agmatine is converted directly to putrescine by the enzyme agmatinase (this pathway), while in higher plants, Pseudomonas spp., Aeromonas spp., and lactic bacteria, agmatine is first hydrolyzed by agmatine deiminase into N-carbamoylputrescine and ammonia, and putrescine is formed by removal of the ureido group from N-carbamoylputrescine by the enzyme N-carbamoylputrescine amidohydrolase (this pathway). spermidine and spermine are formed by the addition of a propylamine moiety to putrescine and spermidine, catalyzed by aminopropyltransferases termed spermidine and spermine synthase, respectively. The propylamine group is transferred from S-adenosyl 3-(methylthio)propylamine, which is produced by the action of the pyruvoyl-containing enzyme adenosylmethionine decarboxylase. The other product of the aminopropyltransferase reaction is S-methyl-5'-thioadenosine (MTA), which is recycled back to L-methionine. Although, in Arabidopsis, several enzyme have been predicted to have agmanitase activity, allowing the direct conversion of agmatine into putrescine, their activity remains to be confirmed.
